7,8-dihydroneopterin triphosphate biosynthesis in Oenanthe oenanthe

Class: Cofactor biosynthesis. Proteins placed by automatic annotation (unreviewed entries).

Sub-pathway: 7,8-dihydroneopterin triphosphate from GTP
Step 1 of 1: GTP cyclohydrolase I (EC 3.5.4.16). Genes: Gch1 (OENOEN_R13974, A0A7L1E2P5)
  GTP + H2O = 7,8-dihydroneopterin 3'-triphosphate + formate + H(+) [RHEA:17473]
